Protein lipoylation via endogenous pathway in Acetomicrobium mobile DSM 13181

Class: Protein modification. Proteins placed by automatic annotation (unreviewed entries).

Sub-pathway: protein N(6)-(lipoyl)lysine from octanoyl-[acyl-carrier-protein]
Step 1 of 2: lipoyl(octanoyl) transferase (EC 2.3.1.181). Genes: lipB (Anamo_1258, I4BX64)
  octanoyl-[ACP] + L-lysyl-[protein] = N(6)-octanoyl-L-lysyl-[protein] + holo-[ACP] + H(+) [RHEA:17665]
Step 2 of 2: lipoyl synthase (EC 2.8.1.8). Genes: lipA (Anamo_1265, I4BX71)
  [[Fe-S] cluster scaffold protein carrying a second [4Fe-4S](2+) cluster] + N(6)-octanoyl-L-lysyl-[protein] + 2 oxidized [2Fe-2S]-[ferredoxin] + 2 S-adenosyl-L-methionine + 4 H(+) = [[Fe-S] cluster scaffold protein] + N(6)-[(R)-dihydrolipoyl]-L-lysyl-[protein] + 4 Fe(3+) + 2 hydrogen sulfide + 2 5'-deoxyadenosine + 2 L-methionine + 2 reduced [2Fe-2S]-[ferredoxin] [RHEA:16585]
